# Fructose and mannose metabolism - Egibacter rhizosphaerae
KEGG pathway erz00051
Organism: Egibacter rhizosphaerae (Prokaryotes > Bacteria > Actinomycetota > Egibacter)
The steps and any description are KEGG's general ones. This genome's genes are matched to them by orthology.
Class: Metabolism > Carbohydrate metabolism

GDP-Man biosynthesis, Fru-6P => GDP-Man (module M01000, complete in this genome):
(1) D-Fructose 6-phosphate <=> D-Mannose 6-phosphate. D-Mannose 6-phosphate <=> D-Fructose 6-phosphate (R00772, EC 5.3.1.8). Catalysed by mannose-6-phosphate isomerase: ER308_05820; glucose/mannose-6-phosphate isomerase: ER308_06015.
(2) D-Mannose 6-phosphate <=> D-Mannose 1-phosphate (R01818, EC 5.4.2.8). Catalysed by phosphomannomutase: ER308_17550, manB (ER308_06395).
(3) D-Mannose 1-phosphate => GDP-mannose. GTP + D-Mannose 1-phosphate <=> Diphosphate + GDP-mannose (R00885, EC 2.7.7.13). Catalysed by mannose-1-phosphate guanylyltransferase: ER308_06420.

Further reactions:
* D-Fructose => D-Fructose 6-phosphate. ATP + D-Fructose <=> ADP + D-Fructose 6-phosphate (R00760, EC 2.7.1.4). Catalysed by fructokinase: ER308_20705.
* D-Fructose 6-phosphate => D-Fructose 1,6-bisphosphate. ATP + D-Fructose 6-phosphate <=> ADP + D-Fructose 1,6-bisphosphate (R00756, EC 2.7.1.11). Catalysed by 6-phosphofructokinase 1: ER308_07590; ATP-dependent phosphofructokinase / diphosphate-dependent phosphofructokinase: ER308_00300, ER308_17085.
* D-Fructose 1,6-bisphosphate => D-Fructose 6-phosphate. D-Fructose 1,6-bisphosphate + H2O <=> D-Fructose 6-phosphate + Orthophosphate (R00762, EC 3.1.3.11). Catalysed by fructose-1,6-bisphosphatase II: glpX (ER308_17320).
* D-Fructose 6-phosphate <=> D-Fructose 1,6-bisphosphate. Diphosphate + D-Fructose 6-phosphate <=> Orthophosphate + D-Fructose 1,6-bisphosphate (R00764, EC 2.7.1.90). Catalysed by ATP-dependent phosphofructokinase / diphosphate-dependent phosphofructokinase: ER308_00300, ER308_17085.
* D-Fructose 1,6-bisphosphate <=> D-Glyceraldehyde 3-phosphate. D-Fructose 1,6-bisphosphate <=> Glycerone phosphate + D-Glyceraldehyde 3-phosphate (R01068, EC 4.1.2.13). Catalysed by fructose-bisphosphate aldolase, class I: ER308_11705.
* D-Glyceraldehyde 3-phosphate <=> Glycerone phosphate (R01015, EC 5.3.1.1). Catalysed by triosephosphate isomerase (TIM): ER308_20820.
* D-Fructose 1-phosphate <=> Glycerone phosphate + D-Glyceraldehyde (R02568, EC 4.1.2.13). Catalysed by fructose-bisphosphate aldolase, class I: ER308_11705.
* L-Rhamnose <=> L-Rhamnulose (R02437, EC 5.3.1.14). Catalysed by L-rhamnose isomerase / sugar isomerase: ER308_11905.
* L-Rhamnulose => L-Rhamnulose 1-phosphate. ATP + L-Rhamnulose <=> ADP + L-Rhamnulose 1-phosphate (R03014, EC 2.7.1.5). Catalysed by rhamnulokinase: ER308_11935.
* 2-Dehydro-3-deoxy-L-rhamnonate => 2,4-Diketo-3-deoxy-L-fuconate. 2-Dehydro-3-deoxy-L-rhamnonate + NAD+ <=> 2,4-Diketo-3-deoxy-L-fuconate + NADH + H+ (R11339, EC 1.1.1.401). Catalysed by 2-dehydro-3-deoxy-L-rhamnonate dehydrogenase (NAD+): ER308_18945.
* D-Sorbitol <=> D-Fructose. D-Sorbitol + NAD+ <=> D-Fructose + NADH + H+ (R00875, EC 1.1.1.14). Catalysed by L-iditol 2-dehydrogenase: ER308_02590, ER308_09975.
* alpha-D-Glucose <=> D-Fructose (R00878, EC 5.3.1.5). Catalysed by xylose isomerase: ER308_14295.
* D-Sorbitol => Sorbitol 6-phosphate. Protein N(pi)-phospho-L-histidine + D-Sorbitol <=> Protein histidine + Sorbitol 6-phosphate (R05820, EC 2.7.1.198). Catalysed by glucitol/sorbitol PTS system EIIB component: ER308_06700.
* L-Fuculose 1-phosphate => (S)-Lactaldehyde + Glycerone phosphate. L-Fuculose 1-phosphate <=> Glycerone phosphate + (S)-Lactaldehyde (R02262, EC 4.1.2.17). Catalysed by L-fuculose-phosphate aldolase: ER308_02975.
* D-Allose 6-phosphate <=> D-Allulose 6-phosphate (R09030, EC 5.3.1.6). Catalysed by ribose 5-phosphate isomerase B: rpiB (ER308_05935), rpiB (ER308_02875).
* L-Fucono-1,5-lactone => L-Fuconate. L-Fucono-1,5-lactone + H2O <=> L-Fuconate (R10689, EC 3.1.1.120). Catalysed by L-fucono-1,5-lactonase: ER308_02505.
* L-Fuconate => 2-Dehydro-3-deoxy-L-fuconate. L-Fuconate <=> 2-Dehydro-3-deoxy-L-fuconate + H2O (R03688, EC 4.2.1.68). Catalysed by L-fuconate dehydratase: ER308_02570.

Modules complete in this genome:
* GDP-Man biosynthesis, Fru-6P => GDP-Man (M01000)
